FAD biosynthesis in Acidovorax soli

Class: Cofactor biosynthesis. Proteins placed by automatic annotation (unreviewed entries).

Sub-pathway: FAD from FMN
Step 1 of 1: FAD synthase (EC 2.7.7.2); riboflavin kinase (EC 2.7.1.26). Genes: SAMN05421875_11976 (A0A1H4CKQ3), HNP48_005507 (A0A7X0PJX4)
  FMN + ATP + H(+) = FAD + diphosphate [RHEA:17237]
  riboflavin + ATP = FMN + ADP + H(+) [RHEA:14357]
